One subsystem of AGORA2 Streptococcus lutetiensis ERR2230054, a genome-scale metabolic model of Streptococcus lutetiensis ERR2230054, version 2.01: 7 reactions and 9 genes.

1. Alanine Racemase, EC 5.1.1.1
   L-alanine <=> D-alanine  (cytosol)
   Genes: ERR2230054.contigs.RAST.CDS.1089
   Rhea 20252; KEGG R00401; MetaNetX MNXR95693

2. D-alanine--D-alanine ligase (EC 6.3.2.4)
   2 D-alanine + ATP => ADP + D-Alanyl-D-alanine + H+ + phosphate  (cytosol)
   MetaNetX MNXR614

3. Argininosuccinate Lyase, EC 4.3.2.1
   N(omega)-(L-Arginino)succinate <=> L-arginine + Fumarate  (cytosol)
   Genes: ERR2230054.contigs.RAST.CDS.244 or ERR2230054.contigs.RAST.CDS.108
   Rhea 24023; KEGG R01086; MetaNetX MNXR95948

4. Argininosuccinate Synthase, EC 6.3.4.5
   L-aspartate + ATP + L-citrulline => AMP + N(omega)-(L-Arginino)succinate + H+ + Diphosphate  (cytosol)
   Genes: ERR2230054.contigs.RAST.CDS.245
   Rhea 10935; KEGG R01954; MetaNetX MNXR95949

5. asparagine synthetase, EC 6.3.1.1
   L-aspartate + ATP + Ammonium => AMP + L-asparagine + H+ + Diphosphate  (cytosol)
   Genes: ERR2230054.contigs.RAST.CDS.1554
   MetaNetX MNXR81756

6. L-Asparagine Amidohydrolase / Cyanoamino Acid Metabolism / Nitrogen Metabolism Ec:3.5.1.1 Ec:3.5.1.38
   L-asparagine + H2O => L-aspartate + Ammonium  (cytosol)
   Genes: ERR2230054.contigs.RAST.CDS.1082
   MetaNetX MNXR81754

7. Aspartate Transaminase, EC 2.6.1.1
   2-Oxoglutarate + L-aspartate <=> L-glutamate + Oxaloacetate  (cytosol)
   Genes: ERR2230054.contigs.RAST.CDS.2294 or ERR2230054.contigs.RAST.CDS.1193 or ERR2230054.contigs.RAST.CDS.2461
   Rhea 21827; KEGG R00355; MetaNetX MNXR96079

Genes: ERR2230054.contigs.RAST.CDS.1089, ERR2230054.contigs.RAST.CDS.244, ERR2230054.contigs.RAST.CDS.108, ERR2230054.contigs.RAST.CDS.245, ERR2230054.contigs.RAST.CDS.1554, ERR2230054.contigs.RAST.CDS.2294, ERR2230054.contigs.RAST.CDS.1193, ERR2230054.contigs.RAST.CDS.2461, ERR2230054.contigs.RAST.CDS.1082

Subsystem: Alanine and aspartate metabolism